A KEGG organism pathway
Organism: Acinetobacter towneri (Prokaryotes > Bacteria > other Gammaproteobacteria > Acinetobacter)
The steps and any description are KEGG's general ones. This genome's genes are matched to them by orthology.

Reaction sequence 1
1) Pyruvate + Thiamin diphosphate => 2-(alpha-Hydroxyethyl)thiamine diphosphate. Pyruvate + Thiamin diphosphate <=> 2-(alpha-Hydroxyethyl)thiamine diphosphate + CO2 (R00014, EC 1.2.4.1). Catalysed by pyruvate dehydrogenase E1 component: aceE (J4G44_01895).
2) 2-(alpha-Hydroxyethyl)thiamine diphosphate + Enzyme N6-(lipoyl)lysine <=> [Dihydrolipoyllysine-residue acetyltransferase] S-acetyldihydrolipoyllysine + Thiamin diphosphate (R03270, EC 1.2.4.1). Catalysed by pyruvate dehydrogenase E1 component: aceE.
3) [Dihydrolipoyllysine-residue acetyltransferase] S-acetyldihydrolipoyllysine => Acetyl-CoA + Enzyme N6-(dihydrolipoyl)lysine. Acetyl-CoA + Enzyme N6-(dihydrolipoyl)lysine <=> CoA + [Dihydrolipoyllysine-residue acetyltransferase] S-acetyldihydrolipoyllysine (R02569, EC 2.3.1.12). Catalysed by pyruvate dehydrogenase E2 component (dihydrolipoyllysine-residue acetyltransferase): J4G44_01890.
- Alternative to steps 1-3: Pyruvate => Acetyl-CoA. Pyruvate + CoA + NAD+ <=> Acetyl-CoA + CO2 + NADH + H+ (R00209, EC 1.2.1.104). Catalysed by pyruvate dehydrogenase E1 component: aceE; dihydrolipoyl dehydrogenase: J4G44_04825, lpdA (J4G44_05920); pyruvate dehydrogenase E2 component (dihydrolipoyllysine-residue acetyltransferase): J4G44_01890.
4) Enzyme N6-(dihydrolipoyl)lysine <=> Enzyme N6-(lipoyl)lysine. Enzyme N6-(dihydrolipoyl)lysine + NAD+ <=> Enzyme N6-(lipoyl)lysine + NADH + H+ (R07618, EC 1.8.1.4). Catalysed by dihydrolipoyl dehydrogenase: J4G44_04825, lpdA.

Reaction sequence 2
1) Octanoyl-[acp] => [Lipoyl-carrier protein E2]-N6-octanoyl-L-lysine. Octanoyl-[acp] + Lipoyl-carrier protein E2 <=> [Lipoyl-carrier protein E2]-N6-octanoyl-L-lysine + Acyl-carrier protein (R12427, EC 2.3.1.181). Catalysed by lipoyl(octanoyl) transferase: lipB (J4G44_05700).
2) [Lipoyl-carrier protein E2]-N6-octanoyl-L-lysine => Enzyme N6-(dihydrolipoyl)lysine. [Lipoyl-carrier protein E2]-N6-octanoyl-L-lysine + [Fe-S] cluster scaffold protein carrying a [4Fe-4S]2+ cluster + 2 S-Adenosyl-L-methionine + 2 Reduced [2Fe-2S] ferredoxin + 8 H+ <=> Enzyme N6-(dihydrolipoyl)lysine + [Fe-S] cluster scaffold protein + 2 Hydrogen sulfide + 4 Fe2+ + 2 L-Methionine + 2 5'-Deoxyadenosine + 2 Oxidized [2Fe-2S] ferredoxin (R12423, EC 2.8.1.8). Catalysed by lipoyl synthase: lipA (J4G44_10755).
3) From the substrate of step 1: Octanoyl-[acp] => [Glycine cleavage system H]-N6-octanoyl-L-lysine. Octanoyl-[acp] + Glycine cleavage system H <=> [Glycine cleavage system H]-N6-octanoyl-L-lysine + Acyl-carrier protein (R12428, EC 2.3.1.181). Catalysed by lipoyl(octanoyl) transferase: lipB.
4) [Glycine cleavage system H]-N6-octanoyl-L-lysine => Dihydrolipoylprotein. [Glycine cleavage system H]-N6-octanoyl-L-lysine + [Fe-S] cluster scaffold protein carrying a [4Fe-4S]2+ cluster + 2 S-Adenosyl-L-methionine + 2 Reduced [2Fe-2S] ferredoxin + 8 H+ <=> Dihydrolipoylprotein + [Fe-S] cluster scaffold protein + 2 Hydrogen sulfide + 4 Fe2+ + 2 L-Methionine + 2 5'-Deoxyadenosine + 2 Oxidized [2Fe-2S] ferredoxin (R12424, EC 2.8.1.8). Catalysed by lipoyl synthase: lipA.

Further reactions
- Dihydrolipoylprotein <=> Lipoylprotein. Dihydrolipoylprotein + NAD+ <=> Lipoylprotein + NADH + H+ (R03815, EC 1.8.1.4). Catalysed by dihydrolipoyl dehydrogenase: J4G44_04825, lpdA.
- 2-Oxoglutarate + Thiamin diphosphate => 3-Carboxy-1-hydroxypropyl-ThPP. 2-Oxoglutarate + Thiamin diphosphate <=> 3-Carboxy-1-hydroxypropyl-ThPP + CO2 (R00621, EC 1.2.4.2). Catalysed by 2-oxoglutarate dehydrogenase E1 component: J4G44_05910.
- 3-Carboxy-1-hydroxypropyl-ThPP + Enzyme N6-(lipoyl)lysine <=> [Dihydrolipoyllysine-residue succinyltransferase] S-succinyldihydrolipoyllysine + Thiamin diphosphate (R03316, EC 1.2.4.2). Catalysed by 2-oxoglutarate dehydrogenase E1 component: J4G44_05910.
- [Dihydrolipoyllysine-residue succinyltransferase] S-glutaryldihydrolipoyllysine => Enzyme N6-(dihydrolipoyl)lysine + Glutaryl-CoA. Glutaryl-CoA + Enzyme N6-(dihydrolipoyl)lysine <=> CoA + [Dihydrolipoyllysine-residue succinyltransferase] S-glutaryldihydrolipoyllysine (R02571, EC 2.3.1.61). Catalysed by 2-oxoglutarate dehydrogenase E2 component (dihydrolipoamide succinyltransferase): odhB (J4G44_05915).
- [Dihydrolipoyllysine-residue succinyltransferase] S-succinyldihydrolipoyllysine => Succinyl-CoA + Enzyme N6-(dihydrolipoyl)lysine. Succinyl-CoA + Enzyme N6-(dihydrolipoyl)lysine <=> CoA + [Dihydrolipoyllysine-residue succinyltransferase] S-succinyldihydrolipoyllysine (R02570, EC 2.3.1.61). Catalysed by 2-oxoglutarate dehydrogenase E2 component (dihydrolipoamide succinyltransferase): odhB.

Other genes on the map
- gcvH (J4G44_08735): glycine cleavage system protein GcvH [K02437]

This pathway is Lipoic acid metabolism - Acinetobacter towneri.
KEGG pathway atg00785
Class: Metabolism > Metabolism of cofactors and vitamins

Modules complete in this genome
- Pyruvate oxidation, pyruvate => acetyl-CoA (M00307)
- Lipoic acid biosynthesis, plants and bacteria, octanoyl-ACP => dihydrolipoyl-E2/H (M00881)
